L-kynurenine degradation in Aureibaculum marinum

Class: Amino-acid degradation. Proteins placed by automatic annotation (unreviewed entries).

Sub-pathway: L-alanine and anthranilate from L-kynurenine
Step 1 of 1: kynureninase (EC 3.7.1.3). Genes: kynU (EGM88_05105, A0A3N4PGB4)
  3-hydroxy-L-kynurenine + H2O = 3-hydroxyanthranilate + L-alanine + H(+) [RHEA:25143]
  L-kynurenine + H2O = anthranilate + L-alanine + H(+) [RHEA:16813]
